Purine nucleoside salvage in Clostridium intestinale URNW

Class: Purine metabolism. Proteins placed by automatic annotation (unreviewed entries).

Member: purine-nucleoside phosphorylase (EC 2.4.2.1). Genes: CINTURNW_4569 (U2NGQ4)
  a purine 2'-deoxy-D-ribonucleoside + phosphate = a purine nucleobase + 2-deoxy-alpha-D-ribose 1-phosphate [RHEA:36431]
